Heparan sulfate biosynthesis in Pelecanus crispus

Class: Glycan metabolism. Proteins placed by automatic annotation (unreviewed entries).

Member: protein xylosyltransferase (EC 2.4.2.26). Genes: N334_04331 (A0A091T2P0)
  L-seryl-[protein] + UDP-alpha-D-xylose = 3-O-(beta-D-xylosyl)-L-seryl-[protein] + UDP + H(+) [RHEA:50192]
Other members. Genes: N334_01843 (A0A091SIR4), N334_04689 (A0A091SXQ9)
